Organism: Streptomyces odorifer. Proteins placed by automatic annotation (unreviewed entries).

Other members. Genes: G6W59_24220 (A0A7Y6F3U8), G6W59_30535 (A0A7Y6KKA5)

Pathway: S-adenosyl-L-methionine biosynthesis (amino-acid biosynthesis) in Streptomyces odorifer.
